Phosphatidylcholine biosynthesis in Mollisia scopiformis

Class: Phospholipid metabolism. Proteins placed by automatic annotation (unreviewed entries).

Member: phosphatidylethanolamine N-methyltransferase (EC 2.1.1.17). Genes: LY89DRAFT_685166 (A0A194X7H4)
  a 1,2-diacyl-sn-glycero-3-phosphoethanolamine + S-adenosyl-L-methionine = a 1,2-diacyl-sn-glycero-3-phospho-N-methylethanolamine + S-adenosyl-L-homocysteine + H(+) [RHEA:11164]
Member: phosphatidyl-N-methylethanolamine N-methyltransferase (EC 2.1.1.71). Genes: LY89DRAFT_705445 (A0A194XKD9)
  a 1,2-diacyl-sn-glycero-3-phospho-N-methylethanolamine + S-adenosyl-L-methionine = a 1,2-diacyl-sn-glycero-3-phospho-N,N-dimethylethanolamine + S-adenosyl-L-homocysteine + H(+) [RHEA:32735]
  a 1,2-diacyl-sn-glycero-3-phospho-N,N-dimethylethanolamine + S-adenosyl-L-methionine = a 1,2-diacyl-sn-glycero-3-phosphocholine + S-adenosyl-L-homocysteine + H(+) [RHEA:32739]
Other members. Genes: LY89DRAFT_686355 (A0A194X3D0)
